Wybutosine-tRNA(Phe) biosynthesis in Myotis myotis

Class: tRNA modification. Proteins placed by automatic annotation (unreviewed entries).

Member: tRNA(Phe) 7-[(3-amino-3-carboxypropyl)-4-demethylwyosine(37)-N(4)]-methyltransferase (EC 2.1.1.282). Genes: mMyoMyo1_020041 (A0A7J8A2S5)
  4-demethyl-7-[(3S)-3-amino-3-carboxypropyl]wyosine(37) in tRNA(Phe) + S-adenosyl-L-methionine = 7-[(3S)-3-amino-3-carboxypropyl]wyosine(37) in tRNA(Phe) + S-adenosyl-L-homocysteine + H(+) [RHEA:36635]
Member: tRNA(Phe) [7-(3-amino-3-carboxypropyl)wyosine(37)-O]-methyltransferase (EC 2.1.1.290); tRNA(Phe) {7-[3-amino-3-(methoxycarbonyl)propyl]wyosine(37)-N}-methoxycarbonyltransferase (EC 2.3.1.231). Genes: mMyoMyo1_007621 (A0A7J8AKW7)
  7-[(3S)-3-amino-3-carboxypropyl]wyosine(37) in tRNA(Phe) + S-adenosyl-L-methionine = 7-[(3S)-(3-amino-3-methoxycarbonyl)propyl]wyosine(37) in tRNA(Phe) + S-adenosyl-L-homocysteine [RHEA:36903]
  7-[(3S)-(3-amino-3-methoxycarbonyl)propyl]wyosine(37) in tRNA(Phe) + S-adenosyl-L-methionine + CO2 = wybutosine(37) in tRNA(Phe) + S-adenosyl-L-homocysteine + 2 H(+) [RHEA:37119]
